Transport in Hyphomonas neptunium ATCC 15444
Subsystem of EMBL GEMs Hyphomonas neptunium ATCC 15444, a genome-scale metabolic model of Hyphomonas neptunium ATCC 15444. It holds 54 reactions and 26 genes.
The model file names no subsystems; reactions are grouped by the subsystem or pathway that their identifiers have in BiGG, VMH, KEGG or MetaCyc, so a group may be only a fragment of its pathway.

- H+ [extracellular space] + 2-Phosphoglycolate [extracellular space] <=> 2-Phosphoglycolate [cytosol] + H+ [cytosol]. 2 Phosphoglycolate transport inout via proton symport, no gene assigned.
- Adenosine [extracellular space] + H+ [extracellular space] => Adenosine [cytosol] + H+ [cytosol]. Adenosine transport in via proton symport, encoded by WP_011647792.1.
- L-Arabinose [extracellular space] + H+ [extracellular space] <=> L-Arabinose [cytosol] + H+ [cytosol]. L-arabinose transport via proton symport, encoded by WP_011647438.1.
- L-Asparagine [extracellular space] + H+ [extracellular space] <=> L-Asparagine [cytosol] + H+ [cytosol]. L asparagine reversible transport via proton symport, no gene assigned.
- L-Aspartate [extracellular space] + H+ [extracellular space] <=> L-Aspartate [cytosol] + H+ [cytosol]. L aspartate reversible transport via proton symport, encoded by WP_011645430.1.
- ATP [cytosol] + Cadmium [cytosol] + H2O [cytosol] => ADP [cytosol] + H+ [cytosol] + Phosphate [cytosol] + Cadmium [extracellular space]. Cadmium transport out via ABC system (EC 3.6.3.46), encoded by WP_011646719.1.
- ATP [cytosol] + H2O [cytosol] + Cellulose (n=6 repeating units) [extracellular space] => ADP [cytosol] + H+ [cytosol] + Phosphate [cytosol] + Cellulose (n=6 repeating units) [cytosol]. Oligo-cellulose (6) transport via ABC system, no gene assigned.
- ATP [cytosol] + H2O [cytosol] + Choline sulfate [extracellular space] => ADP [cytosol] + H+ [cytosol] + Phosphate [cytosol] + Choline sulfate [cytosol]. Choline sulfate transport in via ABC system, no gene assigned.
- Citrate [extracellular space] + H+ [extracellular space] + Nickel [extracellular space] => Citrate [cytosol] + H+ [cytosol] + Nickel [cytosol]. Citrate transport in via Ni complex, no gene assigned.
- Citrate [extracellular space] + H+ [extracellular space] + Zinc [extracellular space] => Citrate [cytosol] + H+ [cytosol] + Zinc [cytosol]. Citrate transport in via Zn complex, no gene assigned.
- ATP [cytosol] + Cu2+ [cytosol] + H2O [cytosol] => ADP [cytosol] + H+ [cytosol] + Phosphate [cytosol] + Cu2+ [extracellular space]. Copper export via ATPase (EC 3.6.3.4), encoded by WP_011646497.1.
- Cytidine [extracellular space] + H+ [extracellular space] => Cytidine [cytosol] + H+ [cytosol]. Cytidine transport in via proton symport, encoded by WP_011647792.1.
- H+ [extracellular space] + Diacetyl [cytosol] => H+ [cytosol] + Diacetyl [extracellular space]. Diacetyl transport out via proton antiport, no gene assigned.
- D-Alanine [extracellular space] + H+ [extracellular space] <=> D-Alanine [cytosol] + H+ [cytosol]. D-alanine transport via proton symport, encoded by WP_011645135.1.
- H+ [extracellular space] + Dextrin [extracellular space] => H+ [cytosol] + Dextrin [cytosol]. Dextrin transport in via proton symport, no gene assigned.
- H+ [extracellular space] + D-Serine [extracellular space] <=> H+ [cytosol] + D-Serine [cytosol]. D-serine transport via proton symport, encoded by WP_011645135.1.
- ATP [cytosol] + H2O [cytosol] + Fe2+ [extracellular space] => ADP [cytosol] + Fe2+ [cytosol] + H+ [cytosol] + Phosphate [cytosol]. Iron (II) transport via ABC system, encoded by WP_011647004.1 or WP_011647552.1 or WP_083759038.1.
- ATP [cytosol] + H2O [cytosol] + Fe3+ [extracellular space] => ADP [cytosol] + Fe3+ [cytosol] + H+ [cytosol] + Phosphate [cytosol]. Iron (III) transport via ABC system (EC 3.6.3.30), encoded by WP_083759038.1.
- ATP [cytosol] + H2O [cytosol] + 2 Citrate [extracellular space] + Fe3+ [extracellular space] => ADP [cytosol] + 2 Citrate [cytosol] + Fe3+ [cytosol] + H+ [cytosol] + Phosphate [cytosol]. Iron  III  dicitrate transport via ABC system, encoded by WP_011647791.1.
- Phosphoenolpyruvate [cytosol] + D-Fructose [extracellular space] => D-Fructose 1-phosphate [cytosol] + Pyruvate [cytosol]. D-fructose transport via PEP:Pyr PTS, encoded by WP_011648257.1 or (WP_011645469.1 and WP_011645648.1 and WP_011648257.1).
- Fumarate [extracellular space] + H+ [extracellular space] <=> Fumarate [cytosol] + H+ [cytosol]. Fumarate reversible transport via symport, encoded by WP_011645430.1.
- 2 Phosphate [cytosol] + D-Glucose 1-phosphate [extracellular space] => D-Glucose 1-phosphate [cytosol] + 2 Phosphate [extracellular space]. Glucose 1 phosphate transport via phosphate antiport, no gene assigned.
- D-Galacturonate [extracellular space] + H+ [extracellular space] <=> D-Galacturonate [cytosol] + H+ [cytosol]. D-galacturonate transport via proton symport, reversible, encoded by WP_011645976.1.
- D-Glucuronate [extracellular space] + H+ [extracellular space] <=> D-Glucuronate [cytosol] + H+ [cytosol]. D-glucuronate transport via proton symport, reversible, encoded by WP_011645976.1.
- ATP [cytosol] + H2O [cytosol] + Beta-1,3/1,4-glucan (Barley, n=6, Glc beta1->3,4 Glc) [extracellular space] => ADP [cytosol] + H+ [cytosol] + Phosphate [cytosol] + Beta-1,3/1,4-glucan (Barley, n=6, Glc beta1->3,4 Glc) [cytosol]. Glucan transport via ATP transporter, no gene assigned.
- ATP [cytosol] + H2O [cytosol] + Beta-1,3/1,4-glucan (Barley, n=4, Glc beta1->3,4 Glc) [extracellular space] => ADP [cytosol] + H+ [cytosol] + Phosphate [cytosol] + Beta-1,3/1,4-glucan (Barley, n=4, Glc beta1->3,4 Glc) [cytosol]. Glucan transport via ATP transporter, no gene assigned.
- L-Glutamate [extracellular space] + H+ [extracellular space] <=> L-Glutamate [cytosol] + H+ [cytosol]. L glutamate transport via proton symport  reversible, encoded by WP_011645430.1.
- L-Glutamate [extracellular space] + Sodium [extracellular space] => L-Glutamate [cytosol] + Sodium [cytosol]. Na+/glutamate symport, encoded by WP_011645430.1.
- Glycine betaine [extracellular space] + H+ [extracellular space] <=> Glycine betaine [cytosol] + H+ [cytosol]. Glycine betaine transport via proton symport, reversible, no gene assigned.
- H+ [extracellular space] + Myo-Inositol [extracellular space] <=> H+ [cytosol] + Myo-Inositol [cytosol]. Inositol transport in via proton symport, no gene assigned.
- Potassium [extracellular space] => Potassium [cytosol]. Potassium transport via uniport (facilitated diffusion), encoded by WP_011645466.1.
- L-Lactate [cytosol] + H+ [extracellular space] => H+ [cytosol] + L-Lactate [extracellular space]. L LACt3, encoded by WP_011646387.1.
- ATP [cytosol] + H2O [cytosol] + Laminaribiose [extracellular space] => ADP [cytosol] + H+ [cytosol] + Phosphate [cytosol] + Laminaribiose [cytosol]. Laminoribiose transport via ABC-transporter, no gene assigned.
- L-Lysine [cytosol] + H+ [extracellular space] => H+ [cytosol] + L-Lysine [extracellular space]. L lysine transport out via proton antiport reversible, encoded by WP_011646010.1.
- L-Lactate [cytosol] + Sodium [cytosol] + 2 H+ [extracellular space] + L-Malate [extracellular space] => 2 H+ [cytosol] + L-Malate [cytosol] + L-Lactate [extracellular space] + Sodium [extracellular space]. Malate HNa lactate antiporter, encoded by WP_011646971.1.
- H+ [extracellular space] + L-Malate [extracellular space] <=> H+ [cytosol] + L-Malate [cytosol]. L malate reversible transport via proton symport, encoded by WP_011645430.1.
- H+ [periplasm] + L-Malate [periplasm] <=> H+ [cytosol] + L-Malate [cytosol]. Malate transport via diffusion (periplasm to cytosol), no gene assigned.
- ATP [cytosol] + H2O [cytosol] + Maltoheptaose [extracellular space] => ADP [cytosol] + H+ [cytosol] + Maltoheptaose [cytosol] + Phosphate [cytosol]. MALTHPabc, no gene assigned.
- H+ [extracellular space] + D-Mannose 1-phosphate [extracellular space] <=> H+ [cytosol] + D-Mannose 1-phosphate [cytosol]. MAN1P transport inout via proton symport, no gene assigned.
- Magnesium [extracellular space] => Magnesium [cytosol]. Magnesium transport in/out via permease (no H+), encoded by WP_011646288.1.
- H+ [extracellular space] + Mn2+ [extracellular space] => H+ [cytosol] + Mn2+ [cytosol]. Manganese transport in via proton symport, encoded by WP_011647121.1.
- H+ [periplasm] + Ammonium [periplasm] => H+ [cytosol] + Ammonium [cytosol]. Ammonia ireversible transport (periplasm), encoded by WP_011648507.1.
- H+ [periplasm] + Undecaprenyl diphosphate galactose-rhamnose-mannose-abequose-acetyl [cytosol] => H+ [cytosol] + Undecaprenyl diphosphate galactose-rhamnose-mannose-abequose-acetyl [periplasm]. O-antigen unit (O5) translocase, no gene assigned.
- Undecaprenyl diphosphate galactose-rhamnose-mannose-abequose-acetyl [periplasm] => Undecaprenyl diphosphate galactose-rhamnose-mannose-abequose-acetyl [extracellular space]. O-antigen unit (O5) translocase, no gene assigned.
- H+ [periplasm] + Octadecanoate (n-C18:0) [periplasm] => H+ [cytosol] + Octadecanoate (n-C18:0) [cytosol]. Octadecanoate transport via proton symport, encoded by WP_011647101.1.
- H+ [periplasm] + Octadecenoate (n-C18:1) [periplasm] => H+ [cytosol] + Octadecenoate (n-C18:1) [cytosol]. Octadecenoate transport via proton symport, encoded by WP_011647101.1.
- Phthiocerol dimycocerosate A (Mtb) [cytosol] => Phthiocerol dimycocerosate A (Mtb) [extracellular space]. Pdima translocase, no gene assigned.
- ATP [cytosol] + H2O [cytosol] + Phosphate [extracellular space] => ADP [cytosol] + H+ [cytosol] + 2 Phosphate [cytosol]. Phosphate transport via ABC system (EC 3.6.3.27), encoded by WP_011647027.1.
- 3 Sodium [extracellular space] + Phosphate [extracellular space] => 3 Sodium [cytosol] + Phosphate [cytosol]. Phosphate transport in/out via three Na+ symporter, encoded by WP_011646903.1.
- H+ [extracellular space] + Sulfate [extracellular space] => H+ [cytosol] + Sulfate [cytosol]. Sulfate transport in via proton symport, encoded by WP_011645639.1 or WP_011646022.1.
- H+ [periplasm] + Spermidine [periplasm] => H+ [cytosol] + Spermidine [cytosol]. Spermidine transport in via proton symport, no gene assigned.
- Sulfur [extracellular space] <=> Sulfur [cytosol]. Sulfur diffusion, spontaneous (no gene).
- H+ [extracellular space] + Thymidine [extracellular space] => H+ [cytosol] + Thymidine [cytosol]. Thymidine transport in via proton symport, encoded by WP_011647792.1.
- H+ [extracellular space] + Thymine [extracellular space] <=> H+ [cytosol] + Thymine [cytosol]. Thymine transport inout via proton symport, no gene assigned.

Genes: WP_011647792.1, WP_011647438.1, WP_011645430.1, WP_011646719.1, WP_011646497.1, WP_011645135.1, WP_011647004.1, WP_011647552.1, WP_083759038.1, WP_011647791.1, WP_011648257.1, WP_011645469.1, WP_011645648.1, WP_011645976.1, WP_011645466.1, WP_011646387.1, WP_011646010.1, WP_011646971.1, WP_011646288.1, WP_011647121.1, WP_011648507.1, WP_011647101.1, WP_011647027.1, WP_011646903.1, WP_011645639.1, WP_011646022.1